Folate biosynthesis in gamma proteobacterium HdN1

Genome GCA_000198515.1 (Gammaproteobacteria); 8 of 9 orthologous groups present.

- FolE, GTP cyclohydrolase I (COG0302; EC 3.5.4.16): HDN1F_24260 (CBL46009.1, 265 aa), HDN1F_29370 (CBL46520.1, 240 aa)
- FolE2, GTP cyclohydrolase II (COG1469; EC 3.5.4.16): HDN1F_29230 (CBL46506.1, 305 aa)
- NIF3, GTP cyclohydrolase II (COG0327; EC 3.5.4.16): HDN1F_06460 (CBL44229.1, 252 aa)
- FolB, Dihydroneopterin aldolase (COG1539; EC 4.1.2.25): HDN1F_27600 (CBL46343.1, 119 aa)
- FolK, 7,8-dihydro-6-hydroxymethylpterin-pyrophosphokinase (COG0801; EC 2.7.6.3): HDN1F_04330 (CBL44016.1, 169 aa), HDN1F_20020 (CBL45585.1, 173 aa), HDN1F_27610 (CBL46344.1, 166 aa)
- FolP, Dihydropteroate synthase (COG0294; EC 2.5.1.15): HDN1F_08590 (CBL44442.1, 286 aa)
- FolC, Folylpolyglutamate synthase/Dihydrofolate synthase (COG0285; EC 6.3.2.12;EC 6.3.2.17): HDN1F_16310 (CBL45214.1, 457 aa)
- FolA, Dihydrofolate reductase (COG0262; EC 1.5.1.3): HDN1F_01410 (CBL43724.1, 169 aa)
Not found in this genome: PhoA (COG1785)
